Organism: Utricularia gibba
Source: MapMan bin assignment (PLAZA 5.0)

Genes assigned to this bin (2):
- unitig_748.g7454
- unitig_32.g11579

MapMan bin: Lipid metabolism > glycerolipid biosynthesis > phosphatidylcholine > choline homeostasis > phosphocholine phosphatase
Identifier: 5.2.5.5.1
Parent bin: Lipid metabolism > glycerolipid biosynthesis > phosphatidylcholine > choline homeostasis
